Galactose metabolism in Enterococcus devriesei

Class: Carbohydrate metabolism. Proteins placed by automatic annotation (unreviewed entries).

Member: galactokinase (EC 2.7.1.6). Genes: galK (RV00_GL002741, A0A1L8SUB0)
  alpha-D-galactose + ATP = alpha-D-galactose 1-phosphate + ADP + H(+) [RHEA:13553]
Member: UDP-glucose--hexose-1-phosphate uridylyltransferase (EC 2.7.7.12). Genes: galT (RV00_GL000471, A0A1L8T056)
  alpha-D-galactose 1-phosphate + UDP-alpha-D-glucose = alpha-D-glucose 1-phosphate + UDP-alpha-D-galactose [RHEA:13989]
Member: UDP-glucose 4-epimerase (EC 5.1.3.2). Genes: RV00_GL000470 (A0A1L8SZX5)
  UDP-alpha-D-glucose = UDP-alpha-D-galactose [RHEA:22168]
